Organism: Setaria viridis
Source: MapMan bin assignment (PLAZA 5.0)

Genes assigned to this bin (2):
- LOC117838579 (adenylate kinase isoenzyme 6 homolog)
- LOC117846002 (adenylate kinase isoenzyme 6 homolog)

MapMan bin: Protein biosynthesis > ribosome biogenesis > small ribosomal subunit (SSU) > SSU processome > pre-40S ribosomal subunit nuclear assembly > assembly factor (FAP7)
Identifier: 17.1.3.2.1.15
Parent bin: Protein biosynthesis > ribosome biogenesis > small ribosomal subunit (SSU) > SSU processome > pre-40S ribosomal subunit nuclear assembly
